Threonine and Lysine Metabolism in Desulfovibrio inopinatus DSM 10711
Subsystem of EMBL GEMs Desulfovibrio inopinatus DSM 10711, a genome-scale metabolic model of Desulfovibrio inopinatus DSM 10711. It holds 13 reactions and 11 genes.
The model file names no subsystems; reactions are grouped by the subsystem or pathway that their identifiers have in BiGG, VMH, KEGG or MetaCyc, so a group may be only a fragment of its pathway.

- L-Aspartate + ATP ⇌ 4-Phospho-L-aspartate + ADP in the cytosol. Aspartate kinase (EC 2.7.2.4), encoded by WP_027183355.1.
- L-Aspartate 4-semialdehyde + NADP+ + Phosphate ⇌ 4-Phospho-L-aspartate + H+ + NADPH in the cytosol. Aspartate-semialdehyde dehydrogenase (EC 1.2.1.11), encoded by WP_027185808.1.
- L-Allo-threonine + NADP+ ⇌ L-2-Amino-3-oxobutanoate + H+ + NADPH in the cytosol. L-allo-threonine dehydrogenase (EC 1.1.1.381), encoded by WP_051261084.1.
- L-Homoserine + NADP+ ⇌ L-Aspartate 4-semialdehyde + H+ + NADPH in the cytosol. Homoserine dehydrogenase (NADPH) (EC 1.1.1.3), encoded by WP_027186310.1.
- L-Aspartate 4-semialdehyde + Pyruvate → 2,3-Dihydrodipicolinate + H+ + 2 H2O in the cytosol. Dihydrodipicolinate synthase, encoded by WP_027183510.1.
- 2,3-Dihydrodipicolinate + H+ + NADPH → NADP+ + 2,3,4,5-Tetrahydrodipicolinate in the cytosol. Dihydrodipicolinate reductase (NADPH) (EC 1.3.1.26), encoded by WP_027184885.1.
- H2O + Succinyl-CoA + 2,3,4,5-Tetrahydrodipicolinate → CoA + N-Succinyl-2-L-amino-6-oxoheptanedioate in the cytosol. Tetrahydrodipicolinate succinylase (EC 2.3.1.117), no gene assigned.
- 2-Oxoglutarate + N-Succinyl-LL-2,6-diaminoheptanedioate ⇌ L-Glutamate + N-Succinyl-2-L-amino-6-oxoheptanedioate in the cytosol. Succinyldiaminopimelate transaminase (EC 2.6.1.17), encoded by WP_027186161.1.
- ATP + L-Homoserine → ADP + H+ + O-Phospho-L-homoserine in the cytosol. Homoserine kinase (EC 2.7.1.39), no gene assigned.
- H2O + O-Phospho-L-homoserine → Phosphate + L-Threonine in the cytosol. Threonine synthase (EC 4.2.3.1), encoded by WP_027183439.1.
- H2O + N-Succinyl-LL-2,6-diaminoheptanedioate → LL-2,6-Diaminoheptanedioate + Succinate in the cytosol. Succinyl-diaminopimelate desuccinylase (EC 3.5.1.18), no gene assigned.
- LL-2,6-Diaminoheptanedioate ⇌ Meso-2,6-Diaminoheptanedioate in the cytosol. Diaminopimelate epimerase (EC 5.1.1.7), encoded by WP_027185050.1.
- Meso-2,6-Diaminoheptanedioate + H+ → CO2 + L-Lysine in the cytosol. Diaminopimelate decarboxylase (EC 4.1.1.20), encoded by WP_027184736.1 or WP_027185896.1.